Fatty acid biosynthesis in Hymenobacter lapidiphilus

Class: Lipid metabolism. Proteins placed by automatic annotation (unreviewed entries).

Member: beta-ketoacyl-[acyl-carrier-protein] synthase III (EC 2.3.1.180). Genes: fabH (HW554_07780, A0A7Y7PNJ9), fabH (HW554_00875, A0A7Y7U3Z6)
  malonyl-[ACP] + acetyl-CoA + H(+) = 3-oxobutanoyl-[ACP] + CO2 + CoA [RHEA:12080]
Member: 3-oxoacyl-[acyl-carrier-protein] reductase (EC 1.1.1.100). Genes: fabG (HW554_16095, A0A7Y7PRX3)
  a (3R)-hydroxyacyl-[ACP] + NADP(+) = a 3-oxoacyl-[ACP] + NADPH + H(+) [RHEA:17397]
Member: beta-ketoacyl-[acyl-carrier-protein] synthase I (EC 2.3.1.41); beta-ketoacyl-[acyl-carrier-protein] synthase II (EC 2.3.1.179). Genes: fabF (HW554_14855, A0A7Y7PR68)
  a fatty acyl-[ACP] + malonyl-[ACP] + H(+) = a 3-oxoacyl-[ACP] + holo-[ACP] + CO2 [RHEA:22836]
  (9Z)-hexadecenoyl-[ACP] + malonyl-[ACP] + H(+) = 3-oxo-(11Z)-octadecenoyl-[ACP] + holo-[ACP] + CO2 [RHEA:55040]
Other members. Genes: accB (HW554_07790, A0A7Y7PNJ8), acpP (HW554_14860, A0A7Y7PRG7)
